Alpha-ribazole biosynthesis in Pseudomonas putida

Class: Nucleoside biosynthesis. Proteins placed by automatic annotation (unreviewed entries).

Sub-pathway: alpha-ribazole from 5,6-dimethylbenzimidazole
Step 1 of 2: nicotinate-nucleotide--dimethylbenzimidazole phosphoribosyltransferase (EC 2.4.2.21). Genes: cobT (KF715C_ch13920, A0A1L7N926)
  5,6-dimethylbenzimidazole + nicotinate beta-D-ribonucleotide = alpha-ribazole 5'-phosphate + nicotinate + H(+) [RHEA:11196]
